A KEGG organism pathway
Organism: Paenibacillus graminis (Prokaryotes > Bacteria > Bacilli > Paenibacillus)
Projected from a reference pathway through KEGG orthologs, so not all of it need apply to this organism.

Reactions
* Chloroacetic acid => Glycolate. Chloroacetic acid + H2O <=> Glycolate + Hydrochloric acid (R05287, EC 3.8.1.2). Catalysed by 2-haloacid dehalogenase: PGRAT_05435.
* 4-Chlorocatechol => 5-Chloro-2-hydroxymuconic semialdehyde. 4-Chlorocatechol + Oxygen <=> 5-Chloro-2-hydroxymuconic semialdehyde (R05406, EC 1.13.11.2). Catalysed by catechol 2,3-dioxygenase: PGRAT_12915.

The pathway described above: Chlorocyclohexane and chlorobenzene degradation - Paenibacillus graminis
KEGG pathway pgm00361
Class: Metabolism > Xenobiotics biodegradation and metabolism
